Xanthomonas citri pv. glycines 1018
===================================

Carbohydrate-active enzymes of this genome, by CAZy family (locus or protein name [GenBank protein]).
Taxonomy ID: 473421
Lineage: cellular organisms; Bacteria; Pseudomonadati; Pseudomonadota; Gammaproteobacteria; Lysobacterales; Lysobacteraceae; Xanthomonas; Xanthomonas citri group; Xanthomonas citri
Glycoside Hydrolases (GH) in 107 proteins; GlycosylTransferases (GT) in 55 proteins; Polysaccharide Lyases (PL) in 3 proteins; Carbohydrate Esterases (CE) in 7 proteins; Carbohydrate-Binding Modules (CBM) in 18 proteins

GH1
  FPL00_19910 [QDS08816.1]
GH2
  FPL00_04085 [QDS06154.1]
  FPL00_22465 [QDS09250.1]
  FPL00_07375 [QDS06716.1]
  FPL00_17670 [QDS08434.1]
  FPL00_16115 [QDS08188.1]
GH3
  FPL00_08105 [QDS09478.1]
  FPL00_22370 [QDS09234.1]
  FPL00_16120 [QDS08189.1]
  FPL00_09840 [QDS07143.1]
  FPL00_07505 (NagZ) [QDS06741.1]
  FPL00_20500 [QDS08919.1]
GH4
  FPL00_16145 [QDS08192.1]
GH5
  FPL00_02030 [QDS05814.1]
  FPL00_09865 [QDS07147.1]
  FPL00_00145 [QDS05503.1]
  FPL00_00155 [QDS09357.1]
  FPL00_00160 [QDS05504.1]
GH5+CBM2
  FPL00_03590 [QDS06067.1]
GH6
  FPL00_17660 (fragment) [QDS09651.1]
GH8
  FPL00_18710 (BcsZ) [QDS08612.1]
GH9
  FPL00_13340 [QDS07722.1]
GH10
  FPL00_22475 [QDS09252.1]
  FPL00_22485 [QDS09253.1]
  FPL00_22460 [QDS09249.1]
GH13
  FPL00_00810 (TreS) [QDS05606.1]
  FPL00_13820 [QDS07796.1]
  FPL00_00805 [QDS05605.1]
  FPL00_13790 [QDS07791.1]
  FPL00_02545 (TreY) [QDS05899.1]
  FPL00_18560 [QDS08590.1]
  FPL00_04575 [QDS06235.1]
GH15
  FPL00_21525 [QDS09094.1]
  FPL00_06655 [QDS06592.1]
  FPL00_17195 [QDS08363.1]
GH16
  FPL00_07245 [QDS06692.1]
GH18
  FPL00_16105 [QDS08187.1]
GH19
  FPL00_02720 [QDS05929.1]
  FPL00_06060 [QDS06492.1]
  FPL00_16625 [QDS08275.1]
GH23
  FPL00_18970 [QDS08656.1]
  FPL00_13000 [QDS07663.1]
GH23+CBM50
  FPL00_14260 [QDS07875.1]
  FPL00_06210 [QDS06515.1]
GH28
  FPL00_12690 [QDS07610.1]
  FPL00_03845 [QDS06112.1]
GH29
  FPL00_16100 [QDS08186.1]
  FPL00_07365 [QDS09474.1]
GH30
  FPL00_06650 [QDS09461.1]
  FPL00_05260 [QDS09447.1]
GH31
  FPL00_09735 [QDS07124.1]
GH33
  FPL00_16185 [QDS08199.1]
GH35
  FPL00_16160 [QDS08195.1]
  FPL00_09730 [QDS09510.1]
  FPL00_16130 [QDS08190.1]
  FPL00_13495 [QDS07742.1]
GH37
  FPL00_03535 (TreA) [QDS06059.1]
GH39
  FPL00_21380 [QDS09069.1]
GH43
  FPL00_22505 [QDS09256.1]
  FPL00_13440 [QDS07735.1]
GH43+CBM91
  FPL00_22365 [QDS09233.1]
  FPL00_07195 [QDS09473.1]
  FPL00_00865 [QDS05615.1]
  FPL00_22090 [QDS09188.1]
GH51
  FPL00_07250 [QDS06693.1]
GH53
  FPL00_03305 [QDS06028.1]
  FPL00_07380 [QDS06717.1]
GH67
  FPL00_22350 [QDS09230.1]
GH73
  FPL00_11215 (FlgJ) [QDS07369.1]
GH74
  FPL00_09720 [QDS07122.1]
GH77
  FPL00_02540 [QDS05898.1]
GH84
  FPL00_20805 [QDS08970.1]
GH89
  FPL00_04090 [QDS06155.1]
GH92
  FPL00_18440 [QDS08569.1]
  FPL00_22980 [QDS09335.1]
  FPL00_16155 [QDS08194.1]
  FPL00_06670 [QDS06595.1]
GH94
  FPL00_22165 [QDS09724.1]
GH95
  FPL00_09740 [QDS07125.1]
  FPL00_12520 [QDS07583.1]
GH97
  FPL00_13805 [QDS07794.1]
  FPL00_17675 [QDS08435.1]
GH98+CBM35
  FPL00_04675 [QDS06253.1]
GH103
  FPL00_22680 [QDS09284.1]
  FPL00_14885 [QDS07982.1]
  FPL00_16890 [QDS08313.1]
  FPL00_03850 (MltB) [QDS06113.1]
GH108
  FPL00_08870 [QDS06982.1]
GH113
  FPL00_18745 [QDS08617.1]
GH115
  FPL00_22160 [QDS09199.1]
GH121
  FPL00_13445 [QDS09579.1]
GH125
  FPL00_16150 [QDS08193.1]
GH144
  FPL00_12365 [QDS07556.1]
GH146
  FPL00_13425 [QDS07733.1]
GH158
  FPL00_04530 [QDS06228.1]
GH186
  FPL00_22620 [QDS09278.1]
GHnc
  FPL00_19340 [QDS08723.1]
  FPL00_02475 [QDS05889.1]
  FPL00_13870 [QDS07802.1]
  FPL00_06405 (MltG) [QDS06549.1]
  FPL00_03855 [QDS06114.1]
GT1
  FPL00_13640 [QDS07764.1]
  FPL00_20765 [QDS08963.1]
GT2
  FPL00_09315 [QDS07056.1]
  FPL00_20165 [QDS08860.1]
  FPL00_21555 [QDS09100.1]
  FPL00_20705 [QDS08953.1]
  FPL00_15965 [QDS08164.1]
  FPL00_13650 [QDS07766.1]
  FPL00_18720 (BcsA) [QDS08613.1]
  FPL00_18755 [QDS08619.1]
  FPL00_06345 [QDS06538.1]
  FPL00_19105 [QDS08680.1]
  FPL00_03625 (MdoH) [QDS09427.1]
  FPL00_18765 [QDS08620.1]
  FPL00_19750 [QDS08791.1]
  FPL00_11700 [QDS07453.1]
  FPL00_10290 (PgaC) [QDS07213.1]
GT2+GT2
  FPL00_11105 [QDS07349.1]
GT2+GTnc
  FPL00_16290 [QDS08219.1]
GT4
  FPL00_19900 [QDS08814.1]
  FPL00_00230 [QDS09358.1]
  FPL00_00225 [QDS05516.1]
  FPL00_09350 [QDS07063.1]
  FPL00_05805 [QDS06452.1]
  FPL00_13705 [QDS07776.1]
  FPL00_09345 [QDS07062.1]
  FPL00_18430 [QDS08567.1]
  FPL00_00255 [QDS05520.1]
GT4+GT4
  FPL00_19145 [QDS08688.1]
  FPL00_19165 [QDS08692.1]
GT5
  FPL00_02525 (GlgA) [QDS05895.1]
GT9
  FPL00_06250 [QDS06521.1]
GT19
  FPL00_07900 [QDS06813.1]
GT20
  FPL00_17200 (OtsA) [QDS08364.1]
GT25
  FPL00_01170 [QDS05666.1]
GT26
  FPL00_13680 [QDS09584.1]
  FPL00_00250 (fragment) [QDS09359.1]
GT28
  FPL00_04465 (MurG) [QDS06215.1]
GT30
  FPL00_18410 [QDS08564.1]
GT32
  FPL00_13315 [QDS07718.1]
GT41
  FPL00_05305 [QDS06367.1]
GT51
  FPL00_16285 (MrcB) [QDS08218.1]
  FPL00_15970 (MtgA) [QDS08165.1]
  FPL00_06520 (PbpC) [QDS06569.1]
  FPL00_18010 [QDS08494.1]
GT70
  FPL00_13690 [QDS07773.1]
GT94
  FPL00_13700 [QDS07775.1]
GT119
  FPL00_04460 (FtsW) [QDS06214.1]
  FPL00_03840 (RodA) [QDS06111.1]
GT121
  FPL00_20170 [QDS08861.1]
  FPL00_18425 [QDS08566.1]
GT136
  FPL00_19120 [QDS08683.1]
GTnc
  FPL00_18800 [QDS08626.1]
  FPL00_04210 [QDS06174.1]
PL1
  FPL00_15675 [QDS08123.1]
  FPL00_12680 (fragment) [QDS07609.1]
PL4
  FPL00_18655 [QDS08603.1]
CE4
  FPL00_01775 (PuuE) [QDS05772.1]
CE4+GH153
  FPL00_10295 (PgaB) [QDS07214.1]
CE9
  FPL00_04120 (NagA) [QDS06160.1]
CE11
  FPL00_04495 [QDS06221.1]
CE12
  FPL00_00905 [QDS05620.1]
CE20
  FPL00_09725 [QDS07123.1]
  FPL00_22355 [QDS09231.1]
CBM32
  FPL00_12345 [QDS07552.1]
CBM48+GH13
  FPL00_02555 (GlgX) [QDS05901.1]
  FPL00_17360 (GlgX) [QDS08386.1]
  FPL00_02535 (TreZ) [QDS05897.1]
  FPL00_02530 [QDS05896.1]
  FPL00_00815 (GlgB) [QDS09374.1]
CBM50
  FPL00_09495 [QDS07088.1]
  FPL00_20195 [QDS08866.1]
  FPL00_20375 [QDS08897.1]
  FPL00_01230 [QDS09381.1]